A KEGG organism pathway
Organism: Planktothrix pseudagardhii (Prokaryotes > Bacteria > Cyanobacteriota > Planktothrix)
Genes are placed on KEGG's reference pathway by orthology. The organism may not use every step.

## Reactions
  UDP-N-acetyl-alpha-D-glucosamine => UDP-N-acetyl-3-(1-carboxyvinyl)-D-glucosamine. Phosphoenolpyruvate + UDP-N-acetyl-alpha-D-glucosamine <=> UDP-N-acetyl-3-(1-carboxyvinyl)-D-glucosamine + Orthophosphate (R00660, EC 2.5.1.7). Catalysed by UDP-N-acetylglucosamine 1-carboxyvinyltransferase: murA (NO713_03048).
  UDP-N-acetyl-3-(1-carboxyvinyl)-D-glucosamine => UDP-N-acetylmuramate. UDP-N-acetylmuramate + NAD+ <=> UDP-N-acetyl-3-(1-carboxyvinyl)-D-glucosamine + NADH + H+ (R03191, EC 1.3.1.98). Catalysed by UDP-N-acetylmuramate dehydrogenase: murB (NO713_04958).
  UDP-N-acetylmuramate => UDP-N-acetylmuramoyl-L-alanine. ATP + UDP-N-acetylmuramate + L-Alanine <=> ADP + Orthophosphate + UDP-N-acetylmuramoyl-L-alanine (R03193, EC 6.3.2.8). Catalysed by UDP-N-acetylmuramate--alanine ligase: murC (NO713_04957).
  UDP-N-acetylmuramoyl-L-alanine => UDP-N-acetylmuramoyl-L-alanyl-D-glutamate. ATP + UDP-N-acetylmuramoyl-L-alanine + D-Glutamate <=> ADP + Orthophosphate + UDP-N-acetylmuramoyl-L-alanyl-D-glutamate (R02783, EC 6.3.2.9). Catalysed by UDP-N-acetylmuramoylalanine--D-glutamate ligase: murD (NO713_01939).
  UDP-N-acetylmuramoyl-L-alanyl-gamma-D-glutamyl-L-lysine + D-Alanyl-D-alanine => UDPMurNAc(oyl-L-Ala-D-gamma-Glu-L-Lys-D-Ala-D-Ala). ATP + UDP-N-acetylmuramoyl-L-alanyl-gamma-D-glutamyl-L-lysine + D-Alanyl-D-alanine <=> ADP + Orthophosphate + UDPMurNAc(oyl-L-Ala-D-gamma-Glu-L-Lys-D-Ala-D-Ala) (R04573, EC 6.3.2.10). Catalysed by UDP-N-acetylmuramoyl-tripeptide--D-alanyl-D-alanine ligase: murF (NO713_04140).
  UDPMurNAc(oyl-L-Ala-D-gamma-Glu-L-Lys-D-Ala-D-Ala) + di-trans,poly-cis-Undecaprenyl phosphate => MurAc(oyl-L-Ala-D-gamma-Glu-L-Lys-D-Ala-D-Ala)-diphospho-undecaprenol. UDPMurNAc(oyl-L-Ala-D-gamma-Glu-L-Lys-D-Ala-D-Ala) + di-trans,poly-cis-Undecaprenyl phosphate <=> UMP + MurAc(oyl-L-Ala-D-gamma-Glu-L-Lys-D-Ala-D-Ala)-diphospho-undecaprenol (R05629, EC 2.7.8.13). Catalysed by phospho-N-acetylmuramoyl-pentapeptide-transferase: mraY (NO713_04980).
  MurAc(oyl-L-Ala-D-gamma-Glu-L-Lys-D-Ala-D-Ala)-diphospho-undecaprenol => Undecaprenyl-diphospho-N-acetylmuramoyl-(N-acetylglucosamine)-L-alanyl-gamma-D-glutamyl-L-lysyl-D-alanyl-D-alanine. MurAc(oyl-L-Ala-D-gamma-Glu-L-Lys-D-Ala-D-Ala)-diphospho-undecaprenol + UDP-N-acetyl-alpha-D-glucosamine <=> Undecaprenyl-diphospho-N-acetylmuramoyl-(N-acetylglucosamine)-L-alanyl-gamma-D-glutamyl-L-lysyl-D-alanyl-D-alanine + UDP (R05662, EC 2.4.1.227). Catalysed by UDP-N-acetylglucosamine--N-acetylmuramyl-(pentapeptide) pyrophosphoryl-undecaprenol N-acetylglucosamine transferase: murG (NO713_04887).
  UDP-N-acetylmuramoyl-L-alanyl-D-glutamate => UDP-N-acetylmuramoyl-L-alanyl-gamma-D-glutamyl-meso-2,6-diaminopimelate. ATP + UDP-N-acetylmuramoyl-L-alanyl-D-glutamate + meso-2,6-Diaminoheptanedioate <=> ADP + Orthophosphate + UDP-N-acetylmuramoyl-L-alanyl-gamma-D-glutamyl-meso-2,6-diaminopimelate (R02788, EC 6.3.2.13). Catalysed by UDP-N-acetylmuramoyl-L-alanyl-D-glutamate--2,6-diaminopimelate ligase: murE (NO713_02032).
  UDP-N-acetylmuramoyl-L-alanyl-gamma-D-glutamyl-meso-2,6-diaminopimelate + D-Alanyl-D-alanine => UDP-N-acetylmuramoyl-L-alanyl-D-glutamyl-6-carboxy-L-lysyl-D-alanyl-D-alanine. ATP + UDP-N-acetylmuramoyl-L-alanyl-gamma-D-glutamyl-meso-2,6-diaminopimelate + D-Alanyl-D-alanine <=> ADP + Orthophosphate + UDP-N-acetylmuramoyl-L-alanyl-D-glutamyl-6-carboxy-L-lysyl-D-alanyl-D-alanine (R04617, EC 6.3.2.10). Catalysed by UDP-N-acetylmuramoyl-tripeptide--D-alanyl-D-alanine ligase: murF.
  UDP-N-acetylmuramoyl-L-alanyl-D-glutamyl-6-carboxy-L-lysyl-D-alanyl-D-alanine + di-trans,poly-cis-Undecaprenyl phosphate => Undecaprenyl-diphospho-N-acetylmuramoyl-L-alanyl-D-glutamyl-meso-2,6-diaminopimeloyl-D-alanyl-D-alanine. UDP-N-acetylmuramoyl-L-alanyl-D-glutamyl-6-carboxy-L-lysyl-D-alanyl-D-alanine + di-trans,poly-cis-Undecaprenyl phosphate <=> UMP + Undecaprenyl-diphospho-N-acetylmuramoyl-L-alanyl-D-glutamyl-meso-2,6-diaminopimeloyl-D-alanyl-D-alanine (R05630, EC 2.7.8.13). Catalysed by phospho-N-acetylmuramoyl-pentapeptide-transferase: mraY.
  Undecaprenyl-diphospho-N-acetylmuramoyl-L-alanyl-D-glutamyl-meso-2,6-diaminopimeloyl-D-alanyl-D-alanine => Undecaprenyl-diphospho-N-acetylmuramoyl-(N-acetylglucosamine)-L-alanyl-D-glutamyl-meso-2,6-diaminopimeloyl-D-alanyl-D-alanine. Undecaprenyl-diphospho-N-acetylmuramoyl-L-alanyl-D-glutamyl-meso-2,6-diaminopimeloyl-D-alanyl-D-alanine + UDP-N-acetyl-alpha-D-glucosamine <=> Undecaprenyl-diphospho-N-acetylmuramoyl-(N-acetylglucosamine)-L-alanyl-D-glutamyl-meso-2,6-diaminopimeloyl-D-alanyl-D-alanine + UDP (R05032, EC 2.4.1.227). Catalysed by UDP-N-acetylglucosamine--N-acetylmuramyl-(pentapeptide) pyrophosphoryl-undecaprenol N-acetylglucosamine transferase: murG.
  UDP-N-acetyl-3-(1-carboxyvinyl)-D-glucosamine => UDP-N-acetylmuramate. UDP-N-acetylmuramate + NADP+ <=> UDP-N-acetyl-3-(1-carboxyvinyl)-D-glucosamine + NADPH + H+ (R03192, EC 1.3.1.98). Catalysed by UDP-N-acetylmuramate dehydrogenase: murB.
  D-Alanine <=> D-Alanyl-D-alanine. ATP + 2 D-Alanine <=> ADP + Orthophosphate + D-Alanyl-D-alanine (R01150, EC 6.3.2.4). Catalysed by D-alanine-D-alanine ligase: ddl (NO713_00470).
  trans,trans-Farnesyl diphosphate => di-trans,poly-cis-Undecaprenyl diphosphate. trans,trans-Farnesyl diphosphate + 8 Isopentenyl diphosphate <=> di-trans,poly-cis-Undecaprenyl diphosphate + 8 Diphosphate (R06447, EC 2.5.1.31). Catalysed by undecaprenyl diphosphate synthase: uppS1 (NO713_00254).
  di-trans,poly-cis-Undecaprenyl diphosphate => di-trans,poly-cis-Undecaprenyl phosphate. di-trans,poly-cis-Undecaprenyl diphosphate + H2O <=> di-trans,poly-cis-Undecaprenyl phosphate + Orthophosphate (R05627, EC 3.6.1.27). Catalysed by undecaprenyl-diphosphatase: uppP (NO713_04234).

## Other genes on the map
  ftsI (NO713_04192): Peptidoglycan D,D-transpeptidase FtsI homolog [K03587; EC 3.4.16.4]
  ftsW (NO713_05311): putative peptidoglycan glycosyltransferase FtsW [K03588; EC 2.4.99.28]
  pbpF (NO713_02091): Penicillin-binding protein 1F [K05366; EC 2.4.99.28, 3.4.16.4]
  pbpG (NO713_00063): Penicillin-binding protein 2D [K05367; EC 2.4.99.28]
  mrdA (NO713_00299): Peptidoglycan D,D-transpeptidase MrdA [K05515; EC 3.4.16.4]
  mrdA (NO713_02563): Peptidoglycan D,D-transpeptidase MrdA [K05515; EC 3.4.16.4]
  mrdB (NO713_03160): Peptidoglycan glycosyltransferase MrdB [K05837; EC 2.4.99.28]
  dac (NO713_02073): D-alanyl-D-alanine carboxypeptidase [K07259; EC 3.4.16.4, 3.4.21.-]
  yodJ (NO713_03079): Putative carboxypeptidase YodJ [K07260; EC 3.4.17.14]

This pathway is Peptidoglycan biosynthesis - Planktothrix pseudagardhii.
KEGG pathway ppsu00550
Class: Metabolism > Glycan biosynthesis and metabolism

Peptidoglycan is a macromolecule made of long aminosugar strands cross-linked by short peptides. It forms the cell wall in bacteria surrounding the cytoplasmic membrane. The glycan strands are typically comprised of repeating N-acetylglucosamine (GlcNAc) and N-acetylmuramic acid (MurNAc) disaccharides. Each MurNAc is linked to a peptide of three to five amino acid residues. Disaccharide subunits are first assembled on the cytoplasmic side of the bacterial membrane on a polyisoprenoid anchor (lipid I and II). Polymerization of disaccharide subunits by transglycosylases and cross-linking of glycan strands by transpeptidases occur on the other side of the membrane. Bacterial cell wall biosynthesis inhibitors form a major class of antibiotics.
